Pathway: Histidine metabolism - Thermosynechococcus sp. NK55
KEGG pathway thn00340
Organism: Thermosynechococcus sp. NK55 (Prokaryotes > Bacteria > Cyanobacteriota > Thermosynechococcus)
Genes are placed on KEGG's reference pathway by orthology. The organism may not use every step.
Class: Metabolism > Amino acid metabolism

Histidine biosynthesis, PRPP => histidine (module M00026, partly present):
1) 5-Phospho-alpha-D-ribose 1-diphosphate <=> 1-(5-Phospho-D-ribosyl)-ATP. 1-(5-Phospho-D-ribosyl)-ATP + Diphosphate <=> ATP + 5-Phospho-alpha-D-ribose 1-diphosphate (R01071, EC 2.4.2.17). Catalysed by ATP phosphoribosyltransferase: hisG (NK55_01130); ATP phosphoribosyltransferase regulatory subunit: hisZ (NK55_01125).
2) 1-(5-Phospho-D-ribosyl)-ATP => Phosphoribosyl-AMP. 1-(5-Phospho-D-ribosyl)-ATP + H2O <=> Phosphoribosyl-AMP + Diphosphate (R04035, EC 3.6.1.31). Catalysed by phosphoribosyl-AMP cyclohydrolase / phosphoribosyl-ATP pyrophosphohydrolase: hisIE (NK55_00885).
3) Phosphoribosyl-AMP => 5-(5-Phospho-D-ribosylaminoformimino)-1-(5-phosphoribosyl)-imidazole-4-carboxamide. Phosphoribosyl-AMP + H2O <=> 5-(5-Phospho-D-ribosylaminoformimino)-1-(5-phosphoribosyl)-imidazole-4-carboxamide (R04037, EC 3.5.4.19). Catalysed by phosphoribosyl-AMP cyclohydrolase / phosphoribosyl-ATP pyrophosphohydrolase: hisIE.
4) 5-(5-Phospho-D-ribosylaminoformimino)-1-(5-phosphoribosyl)-imidazole-4-carboxamide <=> N-(5'-Phospho-D-1'-ribulosylformimino)-5-amino-1-(5''-phospho-D-ribosyl)-4-imidazolecarboxamide (R04640, EC 5.3.1.16). Catalysed by phosphoribosylformimino-5-aminoimidazole carboxamide ribotide isomerase: hisA (NK55_00960).
5) N-(5'-Phospho-D-1'-ribulosylformimino)-5-amino-1-(5''-phospho-D-ribosyl)-4-imidazolecarboxamide => D-erythro-1-(Imidazol-4-yl)glycerol 3-phosphate. N-(5'-Phospho-D-1'-ribulosylformimino)-5-amino-1-(5''-phospho-D-ribosyl)-4-imidazolecarboxamide + L-Glutamine <=> D-erythro-1-(Imidazol-4-yl)glycerol 3-phosphate + 1-(5'-Phosphoribosyl)-5-amino-4-imidazolecarboxamide + L-Glutamate (R04558, EC 4.3.2.10). Catalysed by imidazole glycerol-phosphate synthase subunit HisH: hisH (NK55_04310).
6) D-erythro-1-(Imidazol-4-yl)glycerol 3-phosphate => 3-(Imidazol-4-yl)-2-oxopropyl phosphate. D-erythro-1-(Imidazol-4-yl)glycerol 3-phosphate <=> 3-(Imidazol-4-yl)-2-oxopropyl phosphate + H2O (R03457, EC 4.2.1.19). Catalysed by imidazoleglycerol-phosphate dehydratase: hisB (NK55_09880).
7) 3-(Imidazol-4-yl)-2-oxopropyl phosphate <=> L-Histidinol phosphate. L-Histidinol phosphate + 2-Oxoglutarate <=> 3-(Imidazol-4-yl)-2-oxopropyl phosphate + L-Glutamate (R03243, EC 2.6.1.9). Catalysed by histidinol-phosphate aminotransferase: hisC (NK55_00645).
8) L-Histidinol phosphate => L-Histidinol. Reaction R03013. No gene is listed for this step.
9) L-Histidinol => L-Histidinal. L-Histidinol + NAD+ <=> L-Histidinal + NADH + H+ (R03012, EC 1.1.1.23). Catalysed by histidinol dehydrogenase: hisD (NK55_07855).
10) L-Histidinal => L-Histidine. L-Histidinal + H2O + NAD+ <=> L-Histidine + NADH + H+ (R01163, EC 1.1.1.23). Catalysed by histidinol dehydrogenase: hisD.

Further reactions:
* L-Histidine => Hercynine. L-Histidine + 3 S-Adenosyl-L-methionine + H+ <=> Hercynine + 3 S-Adenosyl-L-homocysteine (R01169, EC 2.1.1.44). Catalysed by L-histidine Nalpha-methyltransferase: NK55_01810.
